Organism: Streptococcus canis. Proteins placed by automatic annotation (unreviewed entries).

Sub-pathway: L-cysteine from L-serine
Step 1 of 2: serine O-acetyltransferase (EC 2.3.1.30). Genes: cysE (FMV2238Y02_16840, A0A2D4DME1)
  L-serine + acetyl-CoA = O-acetyl-L-serine + CoA [RHEA:24560]
Step 2 of 2: cysteine synthase (EC 2.5.1.47). Genes: cysK (FMV2238Y02_01150, A0A2D4DM70)
  O-acetyl-L-serine + hydrogen sulfide = L-cysteine + acetate [RHEA:14829]

Pathway: L-cysteine biosynthesis (amino-acid biosynthesis) in Streptococcus canis.
